Organism: Brassica oleracea
Source: MapMan bin assignment (PLAZA 5.0)

Genes assigned to this bin (6):
BolC4t26866H, BolC2t10499H, BolC3t16348H, BolC5t34984H, BolC7t43183H, BolC5t34936H

MapMan bin: Chromatin organisation > post-translational histone modification > histone lysine methylation > class-V histone methyltransferase (Suvar)
Identifier: 12.3.3.6
Parent bin: Chromatin organisation > post-translational histone modification > histone lysine methylation
